A KEGG organism pathway
Organism: Kingella kingae (Prokaryotes > Bacteria > Betaproteobacteria > Kingella)
Genes are placed on KEGG's reference pathway by orthology. The organism may not use every step.
Only part of this genome's gene assignments is listed here.

[Reaction sequence 1]
1. D-Glucose 1-phosphate => dTDP-glucose. dTTP + D-Glucose 1-phosphate <=> Diphosphate + dTDP-glucose (R02328, EC 2.7.7.24). Catalysed by glucose-1-phosphate thymidylyltransferase: rmlA (KKKWG1_1236).
2. dTDP-glucose => dTDP-4-oxo-6-deoxy-D-glucose. dTDP-glucose <=> dTDP-4-oxo-6-deoxy-D-glucose + H2O (R06513, EC 4.2.1.46). Catalysed by dTDP-glucose 4,6-dehydratase: rmlB (KKKWG1_1131).
3. dTDP-4-oxo-6-deoxy-D-glucose <=> dTDP-4-dehydro-beta-L-rhamnose (R06514, EC 5.1.3.13). Catalysed by dTDP-4-dehydrorhamnose 3,5-epimerase: rmlC (KKKWG1_1237).
4. dTDP-4-dehydro-beta-L-rhamnose => dTDP-L-rhamnose. dTDP-L-rhamnose + NADP+ <=> dTDP-4-dehydro-beta-L-rhamnose + NADPH + H+ (R02777, EC 1.1.1.133). Catalysed by dTDP-4-dehydrorhamnose reductase: rfbD (KKKWG1_0890), rmlD (KKKWG1_1235).

Name of this pathway: Polyketide sugar unit biosynthesis - Kingella kingae
KEGG pathway kki00523
Class: Metabolism > Metabolism of terpenoids and polyketides

[Modules complete in this genome]
dTDP-L-Rha biosynthesis, Glc-1P => dTDP-L-Rha (M00793)
